Organism: Eucalyptus grandis
Source: MapMan bin assignment (PLAZA 5.0)

Carotenes (12):
LOC104446658, LOC104435673, LOC104430315, LOC104438291, Eucgr.B03832, LOC104442309, LOC104449768, LOC104414241, LOC104449767, Eucgr.L02103, LOC104444307, LOC104438073

Xanthophylls (11):
LOC104441723, LOC104456925, LOC104433683, LOC104449431, LOC104432572, LOC104418569, LOC104433723, LOC104449430, LOC104418568, LOC104438867, LOC104426981

Apocarotenoids (7):
- Eucgr.C00545
- Eucgr.C02920
- LOC104437774 (carotenoid 9,10(9',10')-cleavage dioxygenase)
- LOC104437776 (carotenoid 9,10(9',10')-cleavage dioxygenase 1)
- LOC104439922 (carotenoid 9,10(9',10')-cleavage dioxygenase 1)
- LOC104454639 (carotenoid 9,10(9',10')-cleavage dioxygenase 1)
- LOC104454652 (carotenoid 9,10(9',10')-cleavage dioxygenase 1)

MapMan bin: Secondary metabolism > terpenoids > carotenoid biosynthesis
Identifier: 9.1.6
Parent bin: Secondary metabolism > terpenoids
Child terms with annotated genes: Secondary metabolism > terpenoids > carotenoid biosynthesis > carotenes (12); Secondary metabolism > terpenoids > carotenoid biosynthesis > xanthophylls (11); Secondary metabolism > terpenoids > carotenoid biosynthesis > apocarotenoids (7)
